# Pyruvate metabolism - Microcystis protocystis
KEGG pathway mprc00620
Organism: Microcystis protocystis (Prokaryotes > Bacteria > Cyanobacteriota > Microcystis)
The steps and any description are KEGG's general ones. This genome's genes are matched to them by orthology.
Only part of this genome's gene assignments is listed here.
Class: Metabolism > Carbohydrate metabolism

Pyruvate oxidation, pyruvate => acetyl-CoA (module M00307, complete in this genome)
(1) Pyruvate + Thiamin diphosphate => 2-(alpha-Hydroxyethyl)thiamine diphosphate. Pyruvate + Thiamin diphosphate <=> 2-(alpha-Hydroxyethyl)thiamine diphosphate + CO2 (R00014, EC 1.2.4.1). Catalysed by pyruvate dehydrogenase E1 component subunit alpha: pdhA (ACQY1X_12340).
(2) 2-(alpha-Hydroxyethyl)thiamine diphosphate + Enzyme N6-(lipoyl)lysine <=> [Dihydrolipoyllysine-residue acetyltransferase] S-acetyldihydrolipoyllysine + Thiamin diphosphate (R03270, EC 1.2.4.1). Catalysed by pyruvate dehydrogenase E1 component subunit alpha: pdhA.
(3) [Dihydrolipoyllysine-residue acetyltransferase] S-acetyldihydrolipoyllysine <=> Acetyl-CoA + Enzyme N6-(dihydrolipoyl)lysine. Reaction R02569.
  Alternative to steps 1-3: Pyruvate => Acetyl-CoA. Pyruvate + CoA + NAD+ <=> Acetyl-CoA + CO2 + NADH + H+ (R00209, EC 1.2.1.104). Catalysed by pyruvate dehydrogenase E1 component subunit alpha: pdhA; dihydrolipoyl dehydrogenase: lpdA (ACQY1X_12705). Alternatively: 2 Reduced ferredoxin + Acetyl-CoA + CO2 + 2 H+ <=> 2 Oxidized ferredoxin + Pyruvate + CoA (R01196, EC 1.2.7.1). Catalysed by pyruvate-ferredoxin/flavodoxin oxidoreductase: nifJ (ACQY1X_02890). Alternatively: Pyruvate + CoA + Oxidized flavodoxin <=> Acetyl-CoA + CO2 + Reduced flavodoxin (R10866, EC 1.2.8.1). Catalysed by pyruvate-ferredoxin/flavodoxin oxidoreductase: nifJ.
(4) Enzyme N6-(dihydrolipoyl)lysine <=> Enzyme N6-(lipoyl)lysine. Enzyme N6-(dihydrolipoyl)lysine + NAD+ <=> Enzyme N6-(lipoyl)lysine + NADH + H+ (R07618, EC 1.8.1.4). Catalysed by dihydrolipoyl dehydrogenase: lpdA.

CAM (Crassulacean acid metabolism), dark (module M00168, complete in this genome)
(1) Phosphoenolpyruvate + CO2 => Oxaloacetate. Orthophosphate + Oxaloacetate <=> H2O + Phosphoenolpyruvate + CO2 (R00345, EC 4.1.1.31). Catalysed by phosphoenolpyruvate carboxylase: ppc (ACQY1X_07050).
(2) Oxaloacetate <=> (S)-Malate. (S)-Malate + NAD+ <=> Oxaloacetate + NADH + H+ (R00342, EC 1.1.1.37). Catalysed by malate dehydrogenase: mdh (ACQY1X_21995).

Further reactions
  Acetyl-CoA <=> Acetyl phosphate. Acetyl-CoA + Orthophosphate <=> CoA + Acetyl phosphate (R00230, EC 2.3.1.8). Catalysed by phosphate acetyltransferase: pta (ACQY1X_15505).
  Acetate <=> Acetyl adenylate. ATP + Acetate <=> Diphosphate + Acetyl adenylate (R00316, EC 6.2.1.1). Catalysed by acetyl-CoA synthetase: acs (ACQY1X_07330).
  Acetyl adenylate <=> Acetyl-CoA. Acetyl adenylate + CoA <=> AMP + Acetyl-CoA (R00236, EC 6.2.1.1). Catalysed by acetyl-CoA synthetase: acs.
  Acetyl-CoA => Acetoacetyl-CoA. 2 Acetyl-CoA <=> CoA + Acetoacetyl-CoA (R00238, EC 2.3.1.9). Catalysed by acetyl-CoA C-acetyltransferase: phaA (ACQY1X_18440).
  Acetyl-CoA => Malonyl-CoA. ATP + Acetyl-CoA + HCO3- <=> ADP + Orthophosphate + Malonyl-CoA (R00742, EC 6.4.1.2). Catalysed by acetyl-CoA carboxylase, biotin carboxylase subunit: accC (ACQY1X_07185); acetyl-CoA carboxylase carboxyl transferase subunit beta: accD (ACQY1X_06230); acetyl-CoA carboxylase biotin carboxyl carrier protein: accB (ACQY1X_06450).
  Oxaloacetate <=> Phosphoenolpyruvate. ATP + Oxaloacetate <=> ADP + Phosphoenolpyruvate + CO2 (R00341, EC 4.1.1.49). Catalysed by phosphoenolpyruvate carboxykinase (ATP): pckA (ACQY1X_07595).
  (S)-Malate <=> Fumarate. (S)-Malate <=> Fumarate + H2O (R01082, EC 4.2.1.2). Catalysed by fumarate hydratase, class II: fumC (ACQY1X_09250).
  Ethanol <=> Acetaldehyde. Ethanol + NADP+ <=> Acetaldehyde + NADPH + H+ (R00746, EC 1.1.1.2). Catalysed by alcohol/geraniol dehydrogenase (NADP+): ahr (ACQY1X_23500).
  Acetaldehyde <=> Acetyl-CoA. Acetaldehyde + CoA + NAD+ <=> Acetyl-CoA + NADH + H+ (R00228, EC 1.2.1.10). Catalysed by acetaldehyde dehydrogenase / alcohol dehydrogenase: adhE (ACQY1X_21255).
  Ethanol <=> Acetaldehyde. Ethanol + NAD+ <=> Acetaldehyde + NADH + H+ (R00754, EC 1.1.1.1). Catalysed by acetaldehyde dehydrogenase / alcohol dehydrogenase: adhE.
  (R)-S-Lactoylglutathione => (R)-Lactate. (R)-S-Lactoylglutathione + H2O <=> Glutathione + (R)-Lactate (R01736, EC 3.1.2.6). Catalysed by hydroxyacylglutathione hydrolase: gloB (ACQY1X_21265).
  (R)-S-Lactoylglutathione <=> Methylglyoxal. (R)-S-Lactoylglutathione <=> Glutathione + Methylglyoxal (R02530, EC 4.4.1.5). Catalysed by lactoylglutathione lyase: gloA (ACQY1X_23150).

Modules complete in this genome
  Phosphate acetyltransferase-acetate kinase pathway, acetyl-CoA => acetate (M00579)
  CAM (Crassulacean acid metabolism), dark (M00168)
  Pyruvate oxidation, pyruvate => acetyl-CoA (M00307)
